Organism: Candida maltosa Xu316. Proteins placed by automatic annotation (unreviewed entries).

Other members. Genes: G210_3177 (M3J3V0)

Pathway: 7,8-dihydroneopterin triphosphate biosynthesis (cofactor biosynthesis) in Candida maltosa Xu316.
